L-histidine biosynthesis in Yamadazyma tenuis ATCC 10573

Class: Amino-acid biosynthesis. Proteins placed by automatic annotation (unreviewed entries).

Sub-pathway: L-histidine from 5-phospho-alpha-D-ribose 1-diphosphate
Step 1 of 9: ATP phosphoribosyltransferase (EC 2.4.2.17). Genes: CANTEDRAFT_121942 (G3B4M8)
  1-(5-phospho-beta-D-ribosyl)-ATP + diphosphate = 5-phospho-alpha-D-ribose 1-diphosphate + ATP [RHEA:18473]
Step 3 of 9: phosphoribosyl-AMP cyclohydrolase (EC 3.5.4.19); phosphoribosyl-ATP diphosphatase (EC 3.6.1.31); histidinol dehydrogenase (EC 1.1.1.23). Genes: CANTEDRAFT_99329 (G3B7S2)
  1-(5-phospho-beta-D-ribosyl)-5'-AMP + H2O = 1-(5-phospho-beta-D-ribosyl)-5-[(5-phospho-beta-D-ribosylamino)methylideneamino]imidazole-4-carboxamide [RHEA:20049]
  1-(5-phospho-beta-D-ribosyl)-ATP + H2O = 1-(5-phospho-beta-D-ribosyl)-5'-AMP + diphosphate + H(+) [RHEA:22828]
  L-histidinol + 2 NAD(+) + H2O = L-histidine + 2 NADH + 3 H(+) [RHEA:20641]
Step 4 of 9: 1-(5-phosphoribosyl)-5-[(5-phosphoribosylamino)methylideneamino]imidazole-4-carboxamide isomerase (EC 5.3.1.16). Genes: CANTEDRAFT_103669 (G3B2S1)
  1-(5-phospho-beta-D-ribosyl)-5-[(5-phospho-beta-D-ribosylamino)methylideneamino]imidazole-4-carboxamide = 5-[(5-phospho-1-deoxy-D-ribulos-1-ylimino)methylamino]-1-(5-phospho-beta-D-ribosyl)imidazole-4-carboxamide [RHEA:15469]
Step 5 of 9: imidazole glycerol-phosphate synthase (EC 4.3.2.10); glutaminase (EC 3.5.1.2). Genes: CANTEDRAFT_104578 (G3B2Z2)
  5-[(5-phospho-1-deoxy-D-ribulos-1-ylimino)methylamino]-1-(5-phospho-beta-D-ribosyl)imidazole-4-carboxamide + L-glutamine = D-erythro-1-(imidazol-4-yl)glycerol 3-phosphate + 5-amino-1-(5-phospho-beta-D-ribosyl)imidazole-4-carboxamide + L-glutamate + H(+) [RHEA:24793]
  L-glutamine + H2O = L-glutamate + NH4(+) [RHEA:15889]
Step 6 of 9: imidazoleglycerol-phosphate dehydratase (EC 4.2.1.19). Genes: CANTEDRAFT_104071 (G3B2J8)
  D-erythro-1-(imidazol-4-yl)glycerol 3-phosphate = 3-(imidazol-4-yl)-2-oxopropyl phosphate + H2O [RHEA:11040]
Step 8 of 9: histidinol-phosphatase (EC 3.1.3.15). Genes: CANTEDRAFT_98334 (G3B588)
  L-histidinol phosphate + H2O = L-histidinol + phosphate [RHEA:14465]
